Organism: Chara braunii
Source: MapMan bin assignment (PLAZA 5.0)

Subgroup 1 (19):
CBR_g10897, CBR_g11160, CBR_g16890, CBR_g19448, CBR_g19585, CBR_g19664, CBR_g20064, CBR_g22954, CBR_g25882, CBR_g26455, CBR_g30854, CBR_g3328, CBR_g38465, CBR_g39181, CBR_g45420, CBR_g50012, CBR_g541, CBR_g54108, CBR_g66808

SUMO (2):
CBR_g17607, CBR_g567

RUB (11):
CBR_g24102 CBR_g26281 CBR_g30854 CBR_g34614 CBR_g36268 CBR_g38485 CBR_g4180 CBR_g4323 CBR_g541 CBR_g6296 CBR_g75710

UFM (1):
CBR_g41805

MapMan bin: Protein homeostasis > ubiquitin-proteasome system > ubiquitin-fold protein deconjugation
Identifier: 19.2.3
Parent bin: Protein homeostasis > ubiquitin-proteasome system
Child terms with annotated genes: Protein homeostasis > ubiquitin-proteasome system > ubiquitin-fold protein deconjugation > ubiquitin deconjugation (19); Protein homeostasis > ubiquitin-proteasome system > ubiquitin-fold protein deconjugation > SUMO deconjugation (2); Protein homeostasis > ubiquitin-proteasome system > ubiquitin-fold protein deconjugation > RUB deconjugation (11); Protein homeostasis > ubiquitin-proteasome system > ubiquitin-fold protein deconjugation > UFM deconjugation (1)
